2-methylketone biosynthesis

Organism: Zea mays Oh7B
Source: MaizeGDB_E2P2_Oh7B E2P2 pathway table (computationally predicted pathway/genome database)

Reactions in order:
1. a 3-oxotetradecanoyl-[acp] + H2O => 3-oxo-myristate + a soluble [acyl-carrier protein] + H+ (EC 3.1.2.-; RXN-15280)
   no enzyme is linked to this step in the database
2. 3-oxo-myristate + H+ => 2-tridecanone + CO2 (EC 4.1.1.56; RXN-11669)
   enzyme: 3-oxolaurate decarboxylase, encoded by Zm00038ab144860
3. a 3-oxohexadecanoyl-[acp] + H2O => 3-oxo-palmitate + a soluble [acyl-carrier protein] + H+ (EC 3.1.2.-; RXN-15282)
   no enzyme is linked to this step in the database
4. 3-oxo-palmitate + H+ => 2-pentadecanone + CO2 (EC 4.1.1.56; RXN-15283)
   no enzyme is linked to this step in the database
5. a 3-oxododecanoyl-[acp] + H2O => 3-oxo-dodecanoate + a soluble [acyl-carrier protein] + H+ (EC 3.1.2.-; RXN-15281)
   no enzyme is linked to this step in the database
6. 3-oxo-dodecanoate + H+ => CO2 + 2-undecanone (EC 4.1.1.56; 3-OXOLAURATE-DECARBOXYLASE-RXN)
   no enzyme is linked to this step in the database

Genes (1): Zm00038ab144860

Identifier: PWY-6585
Synonyms: methyl ketone biosynthesis
Pathway class: Metabolic Clusters; Plant Hormone Biosynthesis; Toxin Biosynthesis
Expected taxonomic range: Solanum
Expected taxonomic range: Solanum
References: PMID 20605911, 19801397, 15772286, 10737735

Summary (from the reference record of this pathway):
Plants have complex adaptations systems to cope with the environment and with respect to attacks by insects, they sometimes produce toxins that can repel or damage the insect organs on contact or after ingestion. Specialized plant morphological structures are sometimes the source where these toxins are produced and localized. Methylketones are one such group of insect repelling compounds produced in plants, they are often found located in trichomes [PMID 19801397]. The presence of methylketones (C7- C15) provides plants with protection against pests, the biochemical pathways underlying the production of these useful toxins have been studied in tomato plants [PMID 15772286]. Lycopersicon hirsutum glabratum accumulates methyl ketones in its glandular trichomes, these toxins cause mortality to insect pests such as the spider mites. Methyl ketones (MK) are found in differential amounts in wild and cultivated tomato species and therefore the subject of breeding experiments to isolate the respective genes and improve the defense mechanism in the cultivated varieties. Genetic engineering of these genes helps in preventing loss due to insect attacks on the cultivated crop varieties [PMID 10737735]. Towards this, interspecific populations derived from crosses of wild and cultivated tomato species were used and experiments were carried out to analyze the morphological basis for accumulation of MK's in certain types of trichomes as well as to study the chemical composition of the methylketones. The wild species had larger numbers of Type IV glandular trichomes on the leaf surfaces into which the methylketones accumulated. The cultivated species had fewer such trichomes and almost no accumulation of MK's of chain length C7 -C15 occurred. Some of the enzymes responsible for methylketone biosynthesis have been isolated and characterized molecularly. Genetic studies on two of the key enzymes (MKS1 and MKS2) have shown that MKS2 contributes to increased accumulation of methyketones and this is due to MKS2's epistatic relationship to MKS1 [PMID 19801397].
